Organism: Legionella oakridgensis ATCC 33761 = DSM 21215. Proteins placed by automatic annotation (unreviewed entries).

Member: 6-carboxytetrahydropterin synthase (EC 4.1.2.50). Genes: Loa_02933 (W0BID2)
  7,8-dihydroneopterin 3'-triphosphate + H2O = 6-carboxy-5,6,7,8-tetrahydropterin + triphosphate + acetaldehyde + 2 H(+) [RHEA:27966]
Member: 7-carboxy-7-deazaguanine synthase (EC 4.3.99.3). Genes: queE (Loa_02643, W0BHS0)
  6-carboxy-5,6,7,8-tetrahydropterin + H(+) = 7-carboxy-7-carbaguanine + NH4(+) [RHEA:27974]
Member: 7-cyano-7-deazaguanine synthase (EC 6.3.4.20). Genes: queC (Loa_02930, W0BD52)
  7-carboxy-7-carbaguanine + NH4(+) + 2 ATP = 7-cyano-7-carbaguanine + 2 AMP + 2 diphosphate + 2 H(+) [RHEA:27982]

Pathway: 7-cyano-7-deazaguanine biosynthesis (purine metabolism) in Legionella oakridgensis ATCC 33761 = DSM 21215.
